AMP biosynthesis via de novo pathway in Pseudomonas laurentiana

Class: Purine metabolism. Proteins placed by automatic annotation (unreviewed entries).

Sub-pathway: AMP from IMP
Step 1 of 2: adenylosuccinate synthase (EC 6.3.4.4). Genes: purA (G3O07_11395, A0A6I5RRA2)
  IMP + L-aspartate + GTP = N(6)-(1,2-dicarboxyethyl)-AMP + GDP + phosphate + 2 H(+) [RHEA:15753]
